Glyoxylate and dicarboxylate metabolism - Bacterioplanoides sp. SCSIO 12839
KEGG pathway bacz00630
Organism: Bacterioplanoides sp. SCSIO 12839 (Prokaryotes > Bacteria > other Gammaproteobacteria > Bacterioplanoides)
The steps and any description are KEGG's general ones. This genome's genes are matched to them by orthology.
Only part of this genome's gene assignments is listed here.
Class: Metabolism > Carbohydrate metabolism

Glyoxylate cycle (module M00012, partly present)
1. Acetyl-CoA + Oxaloacetate <=> Citrate. Citrate + CoA <=> Acetyl-CoA + H2O + Oxaloacetate (R00351, EC 2.3.3.1). Catalysed by citrate synthase: gltA (KFF03_10570).
2. Citrate <=> cis-Aconitate. Citrate <=> cis-Aconitate + H2O (R01325, EC 4.2.1.3). Catalysed by aconitate hydratase 2 / 2-methylisocitrate dehydratase: KFF03_08185.
3. cis-Aconitate <=> Isocitrate. Isocitrate <=> cis-Aconitate + H2O (R01900, EC 4.2.1.3). Catalysed by aconitate hydratase 2 / 2-methylisocitrate dehydratase: KFF03_08185.
4. Isocitrate => Glyoxylate. Isocitrate <=> Succinate + Glyoxylate (R00479, EC 4.1.3.1). Catalysed by isocitrate/methylisocitrate lyase: KFF03_11370.
5. Acetyl-CoA + Glyoxylate <=> (S)-Malate. (S)-Malate + CoA <=> Acetyl-CoA + H2O + Glyoxylate (R00472, EC 2.3.3.9). Catalysed by malate synthase: KFF03_10225.
6. (S)-Malate <=> Oxaloacetate. Reaction R00342.

Propanoyl-CoA metabolism, propanoyl-CoA => succinyl-CoA (module M00741, partly present)
1. Propanoyl-CoA => (S)-Methylmalonyl-CoA. Reaction R01859.
2. (S)-Methylmalonyl-CoA => (R)-Methylmalonyl-CoA. (R)-Methylmalonyl-CoA <=> (S)-Methylmalonyl-CoA (R02765, EC 5.1.99.1). Catalysed by methylmalonyl-CoA/ethylmalonyl-CoA epimerase: mce (KFF03_09400).
3. (R)-Methylmalonyl-CoA <=> Succinyl-CoA (R00833, EC 5.4.99.2). Catalysed by methylmalonyl-CoA mutase: scpA (KFF03_09395).

Further reactions
Acetyl-CoA => Acetoacetyl-CoA. 2 Acetyl-CoA <=> CoA + Acetoacetyl-CoA (R00238, EC 2.3.1.9). Catalysed by acetyl-CoA C-acetyltransferase: KFF03_04370, KFF03_07165, KFF03_16745.
Acetoacetyl-CoA => (R)-3-Hydroxybutanoyl-CoA. (R)-3-Hydroxybutanoyl-CoA + NADP+ <=> Acetoacetyl-CoA + NADPH + H+ (R01977, EC 1.1.1.36). Catalysed by acetoacetyl-CoA reductase: phbB (KFF03_08920).
(R)-3-Hydroxybutanoyl-CoA => Crotonoyl-CoA. (R)-3-Hydroxybutanoyl-CoA <=> Crotonoyl-CoA + H2O (R03027, EC 4.2.1.55). Catalysed by 3-hydroxybutyryl-CoA dehydratase: KFF03_10085.
(2S)-Ethylmalonyl-CoA <=> (2R)-Ethylmalonyl-CoA (R09979, EC 5.1.99.1). Catalysed by methylmalonyl-CoA/ethylmalonyl-CoA epimerase: mce.
2-Phosphoglycolate => Glycolate. 2-Phosphoglycolate + H2O <=> Glycolate + Orthophosphate (R01334, EC 3.1.3.18). Catalysed by phosphoglycolate phosphatase: KFF03_08455, KFF03_13255.
Glycine => L-Serine. 5,10-Methylenetetrahydrofolate + Glycine + H2O <=> Tetrahydrofolate + L-Serine (R00945, EC 2.1.2.1). Catalysed by glycine hydroxymethyltransferase: KFF03_13510.
Glycine => Ammonia. Glycine + Tetrahydrofolate + NAD+ <=> 5,10-Methylenetetrahydrofolate + Ammonia + CO2 + NADH + H+ (R01221, EC 1.4.1.27). Catalysed by glycine cleavage system P protein (glycine dehydrogenase): gcvP (KFF03_04495); dihydrolipoyl dehydrogenase: lpdA (KFF03_10535); glycine cleavage system T protein (aminomethyltransferase): gcvT (KFF03_04505); glycine cleavage system H protein: gcvH (KFF03_04500).
L-Glutamate => L-Glutamine. ATP + L-Glutamate + Ammonia <=> ADP + Orthophosphate + L-Glutamine (R00253, EC 6.3.1.2). Catalysed by glutamine synthetase: glnA (KFF03_17345).
Hydroxypyruvate <=> 2-Hydroxy-3-oxopropanoate (R01394, EC 5.3.1.22). Catalysed by hydroxypyruvate isomerase: KFF03_05000.
Acetate => Acetyl-CoA. ATP + Acetate + CoA <=> AMP + Diphosphate + Acetyl-CoA (R00235, EC 6.2.1.1). Catalysed by acetyl-CoA synthetase: acs (KFF03_12735).
4-Hydroxy-2-oxoglutarate <=> Pyruvate + Glyoxylate (R00470, EC 4.1.3.42). Catalysed by 2-dehydro-3-deoxyphosphogluconate aldolase / (4S)-4-hydroxy-2-oxoglutarate aldolase: eda (KFF03_11110).
N-Formylderivatives => Formate. Formamide + H2O <=> Formate + Ammonia (R00524, EC 3.5.1.49). Catalysed by formamidase: KFF03_13065.
N-Formylderivatives => Formate. 10-Formyltetrahydrofolate + H2O <=> Formate + Tetrahydrofolate (R00944, EC 3.5.1.10). Catalysed by formyltetrahydrofolate deformylase: purU (KFF03_04365).

Modules complete in this genome
Glycine cleavage system (M00621)
